One subsystem of EMBL GEMs Clostridium collagenovorans DSM 3089, a genome-scale metabolic model of Clostridium collagenovorans DSM 3089: 27 reactions and 14 genes.
The model file names no subsystems; reactions are grouped by the subsystem or pathway that their identifiers have in BiGG, VMH, KEGG or MetaCyc, so a group may be only a fragment of its pathway.

1. Acetaldehyde reversible transport
   Acetaldehyde [extracellular space] ⇌ Acetaldehyde [cytosol]
   Genes: none (spontaneous)

2. L alanine reversible transport via proton symport
   L-Alanine [extracellular space] + H+ [extracellular space] ⇌ L-Alanine [cytosol] + H+ [cytosol]
   Genes: WP_072828972.1

3. Lysine/Cadaverine antiporter
   1,5-Diaminopentane [cytosol] + H+ [extracellular space] + L-Lysine [extracellular space] → H+ [cytosol] + L-Lysine [cytosol] + 1,5-Diaminopentane [extracellular space]

4. CO2 transporter via diffusion
   CO2 [extracellular space] ⇌ CO2 [cytosol]
   Genes: none (spontaneous)

5. Deoxyadenosine transport in via proton symport
   Deoxyadenosine [extracellular space] + H+ [extracellular space] → Deoxyadenosine [cytosol] + H+ [cytosol]
   Genes: WP_072829217.1

6. Deoxycytidine transport in via proton symport
   Deoxycytidine [extracellular space] + H+ [extracellular space] → Deoxycytidine [cytosol] + H+ [cytosol]
   Genes: WP_072829217.1

7. Deoxyribose transport via ABC system
   ATP [cytosol] + H2O [cytosol] + Deoxyribose [extracellular space] → ADP [cytosol] + H+ [cytosol] + Phosphate [cytosol] + Deoxyribose [cytosol]
   Genes: WP_072831650.1 and WP_072832455.1 and WP_072832456.1 and WP_072832458.1

8. Deoxyuridine transport in via proton symport
   Deoxyuridine [extracellular space] + H+ [extracellular space] → Deoxyuridine [cytosol] + H+ [cytosol]
   Genes: WP_072829217.1

9. Glycolate transport via proton symport, reversible
   Glycolate [extracellular space] + H+ [extracellular space] ⇌ Glycolate [cytosol] + H+ [cytosol]

10. Glycine reversible transport via proton symport
   Glycine [extracellular space] + H+ [extracellular space] ⇌ Glycine [cytosol] + H+ [cytosol]
   Genes: WP_072828972.1

11. Guanine reversible transport via proton symport
   Guanine [extracellular space] + H+ [extracellular space] → Guanine [cytosol] + H+ [cytosol]
   Genes: WP_072829310.1

12. H2O transport via diffusion
   H2O [extracellular space] ⇌ H2O [cytosol]
   Genes: none (spontaneous)

13. H2St
   Hydrogen sulfide [extracellular space] ⇌ Hydrogen sulfide [cytosol]
   Genes: none (spontaneous)

14. Hypoxanthine reversible transport via proton symport
   H+ [extracellular space] + Hypoxanthine [extracellular space] → H+ [cytosol] + Hypoxanthine [cytosol]
   Genes: WP_072829310.1

15. Potassium reversible transport  via proton symport
   H+ [extracellular space] + Potassium [extracellular space] → H+ [cytosol] + Potassium [cytosol]
   Genes: WP_072831245.1 or (WP_072831245.1 and WP_084666163.1)

16. Lactose transport via proton symport
   H+ [extracellular space] + Lactose [extracellular space] ⇌ H+ [cytosol] + Lactose [cytosol]

17. L lactate reversible transport via proton symport
   H+ [extracellular space] + L-Lactate [extracellular space] ⇌ H+ [cytosol] + L-Lactate [cytosol]

18. Melibiose transport in via symport
   H+ [extracellular space] + Melibiose [extracellular space] → H+ [cytosol] + Melibiose [cytosol]

19. Sodium proton antiporter  HNA is 11
   Sodium [cytosol] + H+ [extracellular space] → H+ [cytosol] + Sodium [extracellular space]
   Genes: WP_072830186.1 or WP_072831943.1 or WP_072832638.1

20. Ammonia reversible transport
   Ammonium [extracellular space] ⇌ Ammonium [cytosol]
   Genes: none (spontaneous)

21. NMN permease
   NMN [extracellular space] → NMN [cytosol]
   Genes: WP_072831202.1

22. NO transport (diffusion)
   Nitric oxide [extracellular space] ⇌ Nitric oxide [cytosol]

23. O2 transport  diffusion
   O2 [extracellular space] ⇌ O2 [cytosol]
   Genes: none (spontaneous)

24. Putrescine/ornithine antiporter
   Ornithine [cytosol] + Putrescine [extracellular space] ⇌ Putrescine [cytosol] + Ornithine [extracellular space]
   Genes: WP_072831455.1

25. Succinate transport via proton symport
   H+ [extracellular space] + Succinate [extracellular space] ⇌ H+ [cytosol] + Succinate [cytosol]

26. Uridine transport in via proton symport
   H+ [extracellular space] + Uridine [extracellular space] → H+ [cytosol] + Uridine [cytosol]
   Genes: WP_072829217.1

27. Xanthosine transport in via proton symport
   H+ [extracellular space] + Xanthosine [extracellular space] ⇌ H+ [cytosol] + Xanthosine [cytosol]

Subsystem: Transport, extracellular